Ubiquinone biosynthesis in Pseudomonas jilinensis

Class: Cofactor biosynthesis. Proteins placed by automatic annotation (unreviewed entries).

Member: chorismate lyase (EC 4.1.3.40). Genes: ubiC (C2846_11920, A0A396RZ57)
  chorismate = 4-hydroxybenzoate + pyruvate [RHEA:16505]
Member: 4-hydroxybenzoate polyprenyltransferase (EC 2.5.1.39). Genes: ubiA (C2846_11925, A0A396S1U2)
  all-trans-octaprenyl diphosphate + 4-hydroxybenzoate = 4-hydroxy-3-(all-trans-octaprenyl)benzoate + diphosphate [RHEA:27782]
Member: 2-methoxy-6-polyprenyl-1,4-benzoquinol methylase (EC 2.1.1.201); demethylmenaquinone methyltransferase (EC 2.1.1.163). Genes: ubiE (C2846_12640, A0A396RV84)
  a 2-methoxy-6-(all-trans-polyprenyl)benzene-1,4-diol + S-adenosyl-L-methionine = a 5-methoxy-2-methyl-3-(all-trans-polyprenyl)benzene-1,4-diol + S-adenosyl-L-homocysteine + H(+) [RHEA:28286]
  a 2-demethylmenaquinol + S-adenosyl-L-methionine = a menaquinol + S-adenosyl-L-homocysteine + H(+) [RHEA:42640]
Member: 4-hydroxy-3-polyprenylbenzoate decarboxylase (EC 4.1.1.98). Genes: ubiD (C2846_09550, A0A396S112)
  a 4-hydroxy-3-(all-trans-polyprenyl)benzoate + H(+) = a 2-(all-trans-polyprenyl)phenol + CO2 [RHEA:41680]
Member: 3-demethylubiquinol 3-O-methyltransferase (EC 2.1.1.64); 2-polyprenyl-6-hydroxyphenol methylase (EC 2.1.1.222). Genes: ubiG (C2846_06155, A0A396RZF8)
  a 3-demethylubiquinol + S-adenosyl-L-methionine = a ubiquinol + S-adenosyl-L-homocysteine + H(+) [RHEA:44380]
  a 3-(all-trans-polyprenyl)benzene-1,2-diol + S-adenosyl-L-methionine = a 2-methoxy-6-(all-trans-polyprenyl)phenol + S-adenosyl-L-homocysteine + H(+) [RHEA:31411]
Member: 3-demethoxyubiquinol 3-hydroxylase (EC 1.14.99.60). Genes: coq7 (C2846_16355, A0A396RX65)
  a 5-methoxy-2-methyl-3-(all-trans-polyprenyl)benzene-1,4-diol + AH2 + O2 = a 3-demethylubiquinol + A + H2O [RHEA:50908]
Other members. Genes: ubiB (C2846_12650, A0A396RVB6), ubiJ (C2846_12645, A0A396RVP2), ubiK (C2846_13375, A0A396RW16), ubiU (C2846_05945, A0A396RZB8), ubiT (C2846_05955, A0A396S2W0), ubiV (C2846_05950, A0A396S772), C2846_04095 (A0A396SF53), C2846_04100 (A0A396SFM1)
